Organism: Candidatus Neoehrlichia procyonis str. RAC413. Proteins placed by automatic annotation (unreviewed entries).

Other members. Genes: acpP (NLO413_1027, A0A0F3NPM2)

Pathway: KDO(2)-lipid A biosynthesis (glycolipid biosynthesis) in Candidatus Neoehrlichia procyonis str. RAC413.
